Organism: Phyllostachys edulis
Source: MapMan bin assignment (PLAZA 5.0)

Genes assigned to this bin (3):
- PH02Gene37498
- PH02Gene07359
- PH02Gene41365

MapMan bin: Vesicle trafficking > post-Golgi trafficking > vesicle tethering > TRAPP-II complex-specific components > component TRS130/CLUB
Identifier: 22.3.4.6.2
Parent bin: Vesicle trafficking > post-Golgi trafficking > vesicle tethering > TRAPP-II complex-specific components
